Organism: Burkholderia singularis. Proteins placed by automatic annotation (unreviewed entries).

Sub-pathway: sn-glycerol 3-phosphate from glycerol
Step 1 of 1: glycerol kinase (EC 2.7.1.30). Genes: glpK (WS67_20015, A0A103DYB5)
  glycerol + ATP = sn-glycerol 3-phosphate + ADP + H(+) [RHEA:21644]

Pathway: glycerol degradation via glycerol kinase pathway (polyol metabolism) in Burkholderia singularis.
